# Migut.H00190 targets

Organism: Mimulus guttatus
Source: PlantRegMap
Method: promoter motif matches that lie in conserved elements or pass the FunTFBS conservation filter

Targets with a functional binding site (FunTFBS) (7):
Migut.M01124, Migut.H02034, Migut.J00443, Migut.I00931, Migut.L01674, Migut.J00124, Migut.O00411

Targets with a motif in a conserved element (17):
Migut.A00227, Migut.A00698, Migut.D00740, Migut.F00483, Migut.H00313, Migut.H01011, Migut.H02458, Migut.I00757, Migut.M01538, Migut.M01787, Migut.N00241, Migut.N01646, Migut.N02475, Migut.N02987, Migut.N03271, Migut.O00019, Migut.O00388
